Pathway: Pyruvate metabolism - Selenomonas dianae
KEGG pathway sdia00620
Organism: Selenomonas dianae (Prokaryotes > Bacteria > other Bacillota > Selenomonas)
Derived from the reference map by orthology, which does not show that the pathway is active here.
Class: Metabolism > Carbohydrate metabolism

Reactions
* Pyruvate <=> Acetyl-CoA. 2 Reduced ferredoxin + Acetyl-CoA + CO2 + 2 H+ <=> 2 Oxidized ferredoxin + Pyruvate + CoA (R01196, EC 1.2.7.1, 1.2.7.11). Catalysed by 2-oxoglutarate/2-oxoacid ferredoxin oxidoreductase subunit alpha: QU667_00755; 2-oxoglutarate/2-oxoacid ferredoxin oxidoreductase subunit beta: QU667_00750; pyruvate-ferredoxin/flavodoxin oxidoreductase: nifJ (QU667_05065).
* Pyruvate <=> Acetyl-CoA. Pyruvate + CoA + Oxidized flavodoxin <=> Acetyl-CoA + CO2 + Reduced flavodoxin (R10866, EC 1.2.8.1). Catalysed by pyruvate-ferredoxin/flavodoxin oxidoreductase: nifJ.
* Oxaloacetate <=> (S)-Malate. (S)-Malate + NAD+ <=> Oxaloacetate + NADH + H+ (R00342, EC 1.1.1.37). Catalysed by malate dehydrogenase: QU667_06415.
* Phosphoenolpyruvate => Pyruvate. ATP + Pyruvate <=> ADP + Phosphoenolpyruvate (R00200, EC 2.7.1.40). Catalysed by pyruvate kinase: pyk (QU667_01530).
* Acetyl phosphate => Acetate. Acetyl phosphate + H2O <=> Acetate + Orthophosphate (R00317, EC 3.6.1.7). Catalysed by acylphosphatase: QU667_06680.
* Acetyl-CoA + Formate <=> Pyruvate. Acetyl-CoA + Formate <=> CoA + Pyruvate (R00212, EC 2.3.1.54). Catalysed by formate C-acetyltransferase: pflB (QU667_09790).
* (S)-Malate <=> Pyruvate. (S)-Malate + NAD+ <=> Pyruvate + CO2 + NADH + H+ (R00214, EC 1.1.1.38). Catalysed by malate dehydrogenase (oxaloacetate-decarboxylating): QU667_00205.
* Acetate <=> Acetyl-CoA. Succinyl-CoA + Acetate <=> Acetyl-CoA + Succinate (R10343, EC 2.8.3.18). Catalysed by succinyl-CoA:acetate CoA-transferase: QU667_09550.
* Acetyl-CoA => alpha-Isopropylmalate. alpha-Isopropylmalate + CoA <=> Acetyl-CoA + 3-Methyl-2-oxobutanoic acid + H2O (R01213, EC 2.3.3.13). Catalysed by 2-isopropylmalate synthase: QU667_03395.
* Oxaloacetate <=> Phosphoenolpyruvate. ATP + Oxaloacetate <=> ADP + Phosphoenolpyruvate + CO2 (R00341, EC 4.1.1.49). Catalysed by phosphoenolpyruvate carboxykinase (ATP): pckA (QU667_08155).
* Phosphoenolpyruvate => Pyruvate. Nucleoside triphosphate + Pyruvate <=> NDP + Phosphoenolpyruvate (R02320, EC 2.7.1.40). Catalysed by pyruvate kinase: pyk.
* Oxaloacetate => Pyruvate. Oxaloacetate + 2 Sodium cation <=> Pyruvate + CO2 + 2 Sodium cation (R12212, EC 7.2.4.2). Catalysed by oxaloacetate decarboxylase (Na+ extruding) subunit alpha: QU667_05510; carboxybiotin decarboxylase: QU667_10430.
* (S)-Malate <=> Fumarate. (S)-Malate <=> Fumarate + H2O (R01082, EC 4.2.1.2). Catalysed by fumarate hydratase subunit alpha: QU667_07650; fumarate hydratase subunit beta: QU667_07645; fumarate hydratase, class II: fumC (QU667_02305).
* (S)-Lactate <=> Pyruvate. (S)-Lactate + NAD+ <=> Pyruvate + NADH + H+ (R00703, EC 1.1.1.27). Catalysed by L-lactate dehydrogenase: QU667_00720.
* (R)-S-Lactoylglutathione => (R)-Lactate. (R)-S-Lactoylglutathione + H2O <=> Glutathione + (R)-Lactate (R01736, EC 3.1.2.6). Catalysed by hydroxyacylglutathione hydrolase: QU667_09775.
* (R)-S-Lactoylglutathione <=> Methylglyoxal. (R)-S-Lactoylglutathione <=> Glutathione + Methylglyoxal (R02530, EC 4.4.1.5). Catalysed by lactoylglutathione lyase: QU667_03430.

Modules complete in this genome
* Pyruvate oxidation, pyruvate => acetyl-CoA (M00307)
